Pyridoxal 5'-phosphate salvage in Volvox reticuliferus

Class: Cofactor metabolism. Proteins placed by automatic annotation (unreviewed entries).

Sub-pathway: pyridoxal 5'-phosphate from pyridoxamine 5'-phosphate
Step 1 of 1: NAD(P)H-hydrate epimerase (EC 5.1.99.6). Genes: Vretifemale_8813 (A0A8J4GYH4)
  (6R)-NADHX = (6S)-NADHX [RHEA:32215]
  (6R)-NADPHX = (6S)-NADPHX [RHEA:32227]

Not placed at a step:
Other members. Genes: Vretifemale_18572 (A0A8J4D144)
